Mycolic acid biosynthesis in Peterkaempfera bronchialis

Class: Lipid metabolism. Proteins placed by automatic annotation (unreviewed entries).

Member: enoyl-[acyl-carrier-protein] reductase (NADH) (EC 1.3.1.9). Genes: C7M71_024260 (A0A345T247)
  a 2,3-saturated acyl-[ACP] + NAD(+) = a (2E)-enoyl-[ACP] + NADH + H(+) [RHEA:10240]
